Galactose metabolism in Mycobacterium ahvazicum

Class: Carbohydrate metabolism. Proteins placed by automatic annotation (unreviewed entries).

Member: UDP-glucose--hexose-1-phosphate uridylyltransferase (EC 2.7.7.12). Genes: MAAFP003_815 (A0A2K4Y5U3)
  alpha-D-galactose 1-phosphate + UDP-alpha-D-glucose = alpha-D-glucose 1-phosphate + UDP-alpha-D-galactose [RHEA:13989]
